AGORA2 Enterococcus faecalis ERR2230117: Heme synthesis
Organism: Enterococcus faecalis ERR2230117
7 reactions and 2 genes.

- Fe2+ + Protoporphyrin → 2 proton + Protoheme in the cytosol. Ferrochelatase, Cytosol, encoded by ERR2230117.contigs.RAST.CDS.2210. MetaNetX MNXR70157.
- L-Glutamate 1-semialdehyde ⇌ 5-Amino-4-oxopentanoate in the cytosol. glutamate-1-semialdehyde aminotransferase (EC 5.4.3.8), no gene assigned. MetaNetX MNXR2422.
- 2 5-Amino-4-oxopentanoate → 2 Water + proton + Porphobilinogen in the cytosol. Porphobilinogen Synthase (EC 4.2.1.24), no gene assigned. Rhea 24067; KEGG R00036; MetaNetX MNXR103095.
- Water + 4 Porphobilinogen → Hydroxymethylbilane + 4 Ammonium in the cytosol. Hydroxymethylbilane Synthase (EC 2.5.1.61, 4.3.1.8), no gene assigned. Rhea 13188; KEGG R00084; MetaNetX MNXR100658.
- Hydroxymethylbilane → Water + Uroporphyrinogen III in the cytosol. Uroporphyrinogen-Iii Synthase (EC 4.2.1.75), no gene assigned. KEGG R03165; MetaNetX MNXR105139.
- 4 proton + Uroporphyrinogen III → 4 Carbon dioxide + Coproporphyrinogen III in the cytosol. Uroporphyrinogen Decarboxylase (Uroporphyrinogen Iii) (EC 4.1.1.37), no gene assigned. KEGG R03197; MetaNetX MNXR105140.
- Coproporphyrinogen III + 2 proton + O2 → 2 Carbon dioxide + 2 Water + Protoporphyrinogen IX in the cytosol. Coproporphyrinogen Oxidase (O2 Required) (EC 1.3.3.3), encoded by ERR2230117.contigs.RAST.CDS.1128. Rhea 18260; KEGG R03220; MetaNetX MNXR96880.

Genes: ERR2230117.contigs.RAST.CDS.1128, ERR2230117.contigs.RAST.CDS.2210